Urate degradation in Phaeomoniella chlamydospora

Class: Purine metabolism. Proteins placed by automatic annotation (unreviewed entries).

Sub-pathway: (S)-allantoin from urate
Step 1 of 3: factor independent urate hydroxylase (EC 1.7.3.3). Genes: UCRPC4_g06781 (A0A0G2DW05)
  urate + O2 + H2O = 5-hydroxyisourate + H2O2 [RHEA:21368]
